Thiamine metabolism in unclassified Christensenellaceae-Catabacteriaceae (metagenomic species pangenome msp_0298)
Subsystem of Gut microbiome atlas model msp_0298, a genome-scale metabolic model of unclassified Christensenellaceae-Catabacteriaceae (metagenomic species pangenome msp_0298). It holds 8 reactions.
The model file names no subsystems; reactions are grouped by the subsystem or pathway that their identifiers have in BiGG, VMH, KEGG or MetaCyc, so a group may be only a fragment of its pathway.

1. ATP:4-amino-5-hydroxymethyl-2-methylpyrimidine 5-phosphotransferase (rxn02484), EC 2.7.1.49
   ATP + Toxopyrimidine → ADP + 4-Amino-5-phosphomethyl-2-methylpyrimidine  (cytosol)

2. ATP:4-amino-2-methyl-5-phosphomethylpyrimidine phosphotransferase (rxn03108), EC 2.7.4.7
   ATP + 4-Amino-5-phosphomethyl-2-methylpyrimidine ⇌ ADP + 4-Amino-2-methyl-5-diphosphomethylpyrimidine  (cytosol)

3. 2-Methyl-4-amino-5-hydroxymethylpyrimidine-diphosphate:4-methyl-5- (rxn02305), EC 2.5.1.3
   H+ + 4-Methyl-5--2-phosphoethyl-thiazole + 4-Amino-2-methyl-5-diphosphomethylpyrimidine ⇌ PPi + Thiamine phosphate  (cytosol)

4. thiamin phosphatase, extracellular (rxn01539), EC 3.1.3.-, 3.1.3.2
   H2O + Thiamine phosphate → Phosphate + H+ + Thiamin  (cytosol)

5. ATP:thiamin pyrophosphotransferase (rxn00440), EC 2.7.6.2
   ATP + Thiamin → AMP + TPP  (cytosol)

6. Thiamin diphosphate phosphohydrolase (rxn00436), EC 3.6.1.15
   H2O + TPP → Phosphate + H+ + Thiamine phosphate  (cytosol)

7. 1-Deoxy-D-xylulose-5-phosphate pyruvate-lyase (carboxylating) (rxn03909), EC 2.2.1.7
   Pyruvate + H+ + Glyceraldehyde3-phosphate → CO2 + 1-deoxy-D-xylulose5-phosphate  (cytosol)

8. L-cysteine:[ThiI] sulfurtransferase (rxn07292), EC 2.8.1.7
   L-Cysteine + C15811 ⇌ L-Alanine + C15812  (cytosol)